One subsystem of Lelliottia_amnigena_S34_bc34_testmultiplegenomes (TheMEMOLab/SalmonMicrobialGenomeAtlas_SMGA), a genome-scale metabolic model of Lelliottia amnigena: 22 reactions and 42 genes.

reaction | equation | compartment | EC | gene rule | PMID
aconitase (half-reaction A, Citrate hydro-lyase) | Citrate <-> cis-Aconitate + Water | cytosol | 4.2.1.3 | (Lelliottia_amnigena_S34_bc34__testmultiplegenomes.RAST.CDS.2001 or Lelliottia_amnigena_S34_bc34__testmultiplegenomes.RAST.CDS.2002) or Lelliottia_amnigena_S34_bc34__testmultiplegenomes.RAST.CDS.5708 | -
aconitase (half-reaction B, Isocitrate hydro-lyase) | cis-Aconitate + Water <-> Isocitrate | cytosol | 4.2.1.3 | (Lelliottia_amnigena_S34_bc34__testmultiplegenomes.RAST.CDS.2001 or Lelliottia_amnigena_S34_bc34__testmultiplegenomes.RAST.CDS.2002) or Lelliottia_amnigena_S34_bc34__testmultiplegenomes.RAST.CDS.5708 | -
Isocitrate lyase | Isocitrate -> glyoxylate + Succinate | cytosol | 4.1.3.1 | Lelliottia_amnigena_S34_bc34__testmultiplegenomes.RAST.CDS.5102 | -
succinate dehydrogenase | Flavin adenine dinucleotide oxidized + Succinate <-> Flavin adenine dinucleotide reduced + Fumarate | cytosol | 1.3.5.1 | Lelliottia_amnigena_S34_bc34__testmultiplegenomes.RAST.CDS.300 or Lelliottia_amnigena_S34_bc34__testmultiplegenomes.RAST.CDS.2553 or Lelliottia_amnigena_S34_bc34__testmultiplegenomes.RAST.CDS.299 or Lelliottia_amnigena_S34_bc34__testmultiplegenomes.RAST.CDS.5286 or Lelliottia_amnigena_S34_bc34__testmultiplegenomes.RAST.CDS.5285 | -
fumarate reductase | Fumarate + Menaquinol 8 -> Menaquinone 8 + Succinate | cytosol | - | Lelliottia_amnigena_S34_bc34__testmultiplegenomes.RAST.CDS.5286 and Lelliottia_amnigena_S34_bc34__testmultiplegenomes.RAST.CDS.299 and Lelliottia_amnigena_S34_bc34__testmultiplegenomes.RAST.CDS.300 and Lelliottia_amnigena_S34_bc34__testmultiplegenomes.RAST.CDS.5285 and Lelliottia_amnigena_S34_bc34__testmultiplegenomes.RAST.CDS.2553 | -
Malate dehydrogenase (menaquinone 8 as acceptor) | L-malate + Menaquinone 8 -> Menaquinol 8 + Oxaloacetate | cytosol | - | Lelliottia_amnigena_S34_bc34__testmultiplegenomes.RAST.CDS.2928 | -
Malate Dehydrogenase | L-malate + Nicotinamide adenine dinucleotide <-> proton + Nicotinamide adenine dinucleotide - reduced + Oxaloacetate | cytosol | 1.1.1.299, 1.1.1.37 | Lelliottia_amnigena_S34_bc34__testmultiplegenomes.RAST.CDS.4157 or Lelliottia_amnigena_S34_bc34__testmultiplegenomes.RAST.CDS.4158 | -
Oxaloacetate synthase, reversible | Citrate + Coenzyme A + proton <-> Acetyl-CoA + Water + Oxaloacetate | cytosol | - | Lelliottia_amnigena_S34_bc34__testmultiplegenomes.RAST.CDS.298 | -
phosphoenolpyruvate carboxykinase | ATP + Oxaloacetate -> ADP + Carbon dioxide + Phosphoenolpyruvate | cytosol | 4.1.1.49 | Lelliottia_amnigena_S34_bc34__testmultiplegenomes.RAST.CDS.4352 or Lelliottia_amnigena_S34_bc34__testmultiplegenomes.RAST.CDS.4351 | -
succinate dehydrogenase (irreversible) | Ubiquinone-8 + Succinate -> Fumarate + Ubiquinol-8 | cytosol | - | Lelliottia_amnigena_S34_bc34__testmultiplegenomes.RAST.CDS.5288 or (Lelliottia_amnigena_S34_bc34__testmultiplegenomes.RAST.CDS.300 and Lelliottia_amnigena_S34_bc34__testmultiplegenomes.RAST.CDS.299 and Lelliottia_amnigena_S34_bc34__testmultiplegenomes.RAST.CDS.2553 and Lelliottia_amnigena_S34_bc34__testmultiplegenomes.RAST.CDS.5285 and Lelliottia_amnigena_S34_bc34__testmultiplegenomes.RAST.CDS.5286) or Lelliottia_amnigena_S34_bc34__testmultiplegenomes.RAST.CDS.303 or (Lelliottia_amnigena_S34_bc34__testmultiplegenomes.RAST.CDS.301 or Lelliottia_amnigena_S34_bc34__testmultiplegenomes.RAST.CDS.302) or Lelliottia_amnigena_S34_bc34__testmultiplegenomes.RAST.CDS.5287 | -
fumarate reductase | 2-Demethylmenaquinol 8 + Fumarate -> 2-Demethylmenaquinone 8 + Succinate | cytosol | 1.3.99.1 | Lelliottia_amnigena_S34_bc34__testmultiplegenomes.RAST.CDS.2553 and Lelliottia_amnigena_S34_bc34__testmultiplegenomes.RAST.CDS.5285 and Lelliottia_amnigena_S34_bc34__testmultiplegenomes.RAST.CDS.300 and Lelliottia_amnigena_S34_bc34__testmultiplegenomes.RAST.CDS.299 and Lelliottia_amnigena_S34_bc34__testmultiplegenomes.RAST.CDS.5286 | -
succinyl-CoA synthetase (ADP-forming) | ATP + Coenzyme A + Succinate <-> ADP + hydrogenphosphate + Succinyl-CoA | cytosol | 6.2.1.5 | Lelliottia_amnigena_S34_bc34__testmultiplegenomes.RAST.CDS.310 and (Lelliottia_amnigena_S34_bc34__testmultiplegenomes.RAST.CDS.311 or Lelliottia_amnigena_S34_bc34__testmultiplegenomes.RAST.CDS.312) | -
succinyl-CoA:enzyme N6-(dihydrolipoyl)lysine S-succinyltransferase, irreversible | dihydrolipoamide + Succinyl-CoA -> S-Succinyldihydrolipoamide + Coenzyme A | cytosol | - | Lelliottia_amnigena_S34_bc34__testmultiplegenomes.RAST.CDS.309 | -
3-Carboxy-1-hydroxypropyl-ThPP:lipoamide | 3-Carboxy-1-hydroxypropyl-ThPP + lipoamide <-> S-Succinyldihydrolipoamide + Thiamine diphosphate | cytosol | - | Lelliottia_amnigena_S34_bc34__testmultiplegenomes.RAST.CDS.305 or Lelliottia_amnigena_S34_bc34__testmultiplegenomes.RAST.CDS.308 or Lelliottia_amnigena_S34_bc34__testmultiplegenomes.RAST.CDS.306 or Lelliottia_amnigena_S34_bc34__testmultiplegenomes.RAST.CDS.304 or Lelliottia_amnigena_S34_bc34__testmultiplegenomes.RAST.CDS.307 | -
2-oxoglutarate dehydrogenase | 2-Oxoglutarate + proton + Thiamine diphosphate -> 3-Carboxy-1-hydroxypropyl-ThPP + Carbon dioxide | cytosol | - | Lelliottia_amnigena_S34_bc34__testmultiplegenomes.RAST.CDS.306 or Lelliottia_amnigena_S34_bc34__testmultiplegenomes.RAST.CDS.304 or Lelliottia_amnigena_S34_bc34__testmultiplegenomes.RAST.CDS.307 or Lelliottia_amnigena_S34_bc34__testmultiplegenomes.RAST.CDS.305 or Lelliottia_amnigena_S34_bc34__testmultiplegenomes.RAST.CDS.308 | -
fumarate reductase | Fumarate + Ubiquinol-8 -> Ubiquinone-8 + Succinate | cytosol | - | - | -
Fumarase | Fumarate + Water <-> L-malate | cytosol | 4.2.1.2 | (Lelliottia_amnigena_S34_bc34__testmultiplegenomes.RAST.CDS.2562 or Lelliottia_amnigena_S34_bc34__testmultiplegenomes.RAST.CDS.2561 or Lelliottia_amnigena_S34_bc34__testmultiplegenomes.RAST.CDS.2563) or (Lelliottia_amnigena_S34_bc34__testmultiplegenomes.RAST.CDS.1192 or Lelliottia_amnigena_S34_bc34__testmultiplegenomes.RAST.CDS.1191) or Lelliottia_amnigena_S34_bc34__testmultiplegenomes.RAST.CDS.1190 | -
(S)-Malate:FAD oxidoreductase, irreversible | Flavin adenine dinucleotide oxidized + L-malate -> Flavin adenine dinucleotide reduced + Oxaloacetate | cytosol | - | Lelliottia_amnigena_S34_bc34__testmultiplegenomes.RAST.CDS.2928 | -
Malate dehydrogenase (ubiquinone 8 as acceptor) | L-malate + Ubiquinone-8 -> Oxaloacetate + Ubiquinol-8 | cytosol | - | Lelliottia_amnigena_S34_bc34__testmultiplegenomes.RAST.CDS.2928 | -
malic enzyme (NAD) | L-malate + Nicotinamide adenine dinucleotide -> Carbon dioxide + Nicotinamide adenine dinucleotide - reduced + Pyruvate | cytosol | 1.1.1.38, 1.1.1.39 | Lelliottia_amnigena_S34_bc34__testmultiplegenomes.RAST.CDS.1718 or Lelliottia_amnigena_S34_bc34__testmultiplegenomes.RAST.CDS.1717 or Lelliottia_amnigena_S34_bc34__testmultiplegenomes.RAST.CDS.1716 or Lelliottia_amnigena_S34_bc34__testmultiplegenomes.RAST.CDS.1719 | -
Citrate Lyase | Citrate -> Acetate + Oxaloacetate | cytosol | 4.1.3.6 | Lelliottia_amnigena_S34_bc34__testmultiplegenomes.RAST.CDS.3778 or Lelliottia_amnigena_S34_bc34__testmultiplegenomes.RAST.CDS.3779 or Lelliottia_amnigena_S34_bc34__testmultiplegenomes.RAST.CDS.3777 | -
succinate dehyrdogenase | Flavin adenine dinucleotide reduced + Ubiquinone-8 <-> Flavin adenine dinucleotide oxidized + Ubiquinol-8 | cytosol | - | Lelliottia_amnigena_S34_bc34__testmultiplegenomes.RAST.CDS.299 or Lelliottia_amnigena_S34_bc34__testmultiplegenomes.RAST.CDS.300 | -

Genes: Lelliottia_amnigena_S34_bc34__testmultiplegenomes.RAST.CDS.305, Lelliottia_amnigena_S34_bc34__testmultiplegenomes.RAST.CDS.308, Lelliottia_amnigena_S34_bc34__testmultiplegenomes.RAST.CDS.306, Lelliottia_amnigena_S34_bc34__testmultiplegenomes.RAST.CDS.304, Lelliottia_amnigena_S34_bc34__testmultiplegenomes.RAST.CDS.307, Lelliottia_amnigena_S34_bc34__testmultiplegenomes.RAST.CDS.2001, Lelliottia_amnigena_S34_bc34__testmultiplegenomes.RAST.CDS.2002, Lelliottia_amnigena_S34_bc34__testmultiplegenomes.RAST.CDS.5708, Lelliottia_amnigena_S34_bc34__testmultiplegenomes.RAST.CDS.3778, Lelliottia_amnigena_S34_bc34__testmultiplegenomes.RAST.CDS.3779, Lelliottia_amnigena_S34_bc34__testmultiplegenomes.RAST.CDS.3777, Lelliottia_amnigena_S34_bc34__testmultiplegenomes.RAST.CDS.5286, Lelliottia_amnigena_S34_bc34__testmultiplegenomes.RAST.CDS.299, Lelliottia_amnigena_S34_bc34__testmultiplegenomes.RAST.CDS.300, Lelliottia_amnigena_S34_bc34__testmultiplegenomes.RAST.CDS.5285, Lelliottia_amnigena_S34_bc34__testmultiplegenomes.RAST.CDS.2553, Lelliottia_amnigena_S34_bc34__testmultiplegenomes.RAST.CDS.2562, Lelliottia_amnigena_S34_bc34__testmultiplegenomes.RAST.CDS.2561, Lelliottia_amnigena_S34_bc34__testmultiplegenomes.RAST.CDS.2563, Lelliottia_amnigena_S34_bc34__testmultiplegenomes.RAST.CDS.1192, Lelliottia_amnigena_S34_bc34__testmultiplegenomes.RAST.CDS.1191, Lelliottia_amnigena_S34_bc34__testmultiplegenomes.RAST.CDS.1190, Lelliottia_amnigena_S34_bc34__testmultiplegenomes.RAST.CDS.5102, Lelliottia_amnigena_S34_bc34__testmultiplegenomes.RAST.CDS.2928, Lelliottia_amnigena_S34_bc34__testmultiplegenomes.RAST.CDS.4157, Lelliottia_amnigena_S34_bc34__testmultiplegenomes.RAST.CDS.4158, Lelliottia_amnigena_S34_bc34__testmultiplegenomes.RAST.CDS.1718, Lelliottia_amnigena_S34_bc34__testmultiplegenomes.RAST.CDS.1717, Lelliottia_amnigena_S34_bc34__testmultiplegenomes.RAST.CDS.1716, Lelliottia_amnigena_S34_bc34__testmultiplegenomes.RAST.CDS.1719, Lelliottia_amnigena_S34_bc34__testmultiplegenomes.RAST.CDS.298, Lelliottia_amnigena_S34_bc34__testmultiplegenomes.RAST.CDS.4352, Lelliottia_amnigena_S34_bc34__testmultiplegenomes.RAST.CDS.4351, Lelliottia_amnigena_S34_bc34__testmultiplegenomes.RAST.CDS.5288, Lelliottia_amnigena_S34_bc34__testmultiplegenomes.RAST.CDS.303, Lelliottia_amnigena_S34_bc34__testmultiplegenomes.RAST.CDS.301, Lelliottia_amnigena_S34_bc34__testmultiplegenomes.RAST.CDS.302, Lelliottia_amnigena_S34_bc34__testmultiplegenomes.RAST.CDS.5287, Lelliottia_amnigena_S34_bc34__testmultiplegenomes.RAST.CDS.310, Lelliottia_amnigena_S34_bc34__testmultiplegenomes.RAST.CDS.311, Lelliottia_amnigena_S34_bc34__testmultiplegenomes.RAST.CDS.312, Lelliottia_amnigena_S34_bc34__testmultiplegenomes.RAST.CDS.309

Subsystem: Citric acid cycle